Cytoskeleton organisation > microfilament network > actin filament protein
Solanum tuberosum, MapMan bin assignment (PLAZA 5.0)

Identifier: 20.2.1
Parent bin: Cytoskeleton organisation > microfilament network

Genes assigned to this bin (14):
- LOC102584969 (actin-7)
- LOC102593904 (actin-82)
- LOC102599168 (actin-7)
- PGSC0003DMG400029746
- PGSC0003DMG400027746
- LOC102594616 (actin-104-like)
- PGSC0003DMG400008619
- LOC102582178 (actin-58)
- LOC102606253 (actin-71)
- LOC102594941 (actin-100-like)
- LOC102597225 (actin-66)
- LOC102590523 (actin-65)
- LOC102601944 (actin-75)
- LOC102592628 (actin-100-like)
